Riboflavin biosynthesis in Mycobacterium celatum

Class: Cofactor biosynthesis. Proteins placed by automatic annotation (unreviewed entries).

Sub-pathway: 2-hydroxy-3-oxobutyl phosphate from D-ribulose 5-phosphate
Step 1 of 1: 3,4-dihydroxy-2-butanone-4-phosphate synthase (EC 4.1.99.12); GTP cyclohydrolase II (EC 3.5.4.25). Genes: ribBA (AWB95_07290, A0A1X1RT61)
  D-ribulose 5-phosphate = (2S)-2-hydroxy-3-oxobutyl phosphate + formate + H(+) [RHEA:18457]
  GTP + 4 H2O = 2,5-diamino-6-hydroxy-4-(5-phosphoribosylamino)-pyrimidine + formate + 2 phosphate + 3 H(+) [RHEA:23704]

Sub-pathway: 5-amino-6-(D-ribitylamino)uracil from GTP
Step 2 of 4: diaminohydroxyphosphoribosylaminopyrimidine deaminase (EC 3.5.4.26); 5-amino-6-(5-phosphoribosylamino)uracil reductase (EC 1.1.1.193). Genes: AWB95_07310 (A0A1X1RT02)
  2,5-diamino-6-hydroxy-4-(5-phosphoribosylamino)-pyrimidine + H2O + H(+) = 5-amino-6-(5-phospho-D-ribosylamino)uracil + NH4(+) [RHEA:21868]
  5-amino-6-(5-phospho-D-ribitylamino)uracil + NADP(+) = 5-amino-6-(5-phospho-D-ribosylamino)uracil + NADPH + H(+) [RHEA:17845]

Sub-pathway: riboflavin from 2-hydroxy-3-oxobutyl phosphate and 5-amino-6-(D-ribitylamino)uracil
Step 1 of 2: 6,7-dimethyl-8-ribityllumazine synthase (EC 2.5.1.78). Genes: ribH (AWB95_07285, A0A1X1RSX5)
  (2S)-2-hydroxy-3-oxobutyl phosphate + 5-amino-6-(D-ribitylamino)uracil = 6,7-dimethyl-8-(1-D-ribityl)lumazine + phosphate + 2 H2O + H(+) [RHEA:26152]
